UDP-N-acetyl-alpha-D-glucosamine biosynthesis in Corynebacterium renale

Class: Nucleotide-sugar biosynthesis. Proteins placed by automatic annotation (unreviewed entries).

Sub-pathway: UDP-N-acetyl-alpha-D-glucosamine from N-acetyl-alpha-D-glucosamine 1-phosphate
Step 1 of 1: UDP-N-acetylglucosamine diphosphorylase (EC 2.7.7.23); glucosamine-1-phosphate N-acetyltransferase (EC 2.3.1.157). Genes: glmU (ATK06_2183, A0A2A9DT10)
  N-acetyl-alpha-D-glucosamine 1-phosphate + UTP + H(+) = UDP-N-acetyl-alpha-D-glucosamine + diphosphate [RHEA:13509]
  alpha-D-glucosamine 1-phosphate + acetyl-CoA = N-acetyl-alpha-D-glucosamine 1-phosphate + CoA + H(+) [RHEA:13725]
